# RNA biosynthesis > RNA polymerase II-dependent transcription > transcription elongation > SPT4-SPT5 transcription elongation complex > component SPT4

Organism: Sequoiadendron giganteum
Source: MapMan bin assignment (PLAZA 5.0)

Genes assigned to this bin (2):
- SEGI_05202
- SEGI_39424

Identifier: 15.3.5.3.1
Parent bin: RNA biosynthesis > RNA polymerase II-dependent transcription > transcription elongation > SPT4-SPT5 transcription elongation complex
